Organism: Physcomitrium patens
Source: MapMan bin assignment (MapMan store resource 542)

Tryptophan aminotransferase (3):
pp3c18_15140v3.1, pp3c21_15370v3.1, pp3c17_6500v3.1

Flavin-dependent monooxygenase (6):
pp3c13_21970v3.1, pp3c3_20490v3.1, pp3c11_11790v3.1, pp3c1_11500v3.1, pp3c3_18590v3.1, pp3c2_27740v3.1

MapMan bin: Phytohormone action > auxin > biosynthesis > indole-3-pyruvic acid (IPyA) pathway
Identifier: 11.2.1.1
Parent bin: Phytohormone action > auxin > biosynthesis
Child terms with annotated genes: Phytohormone action > auxin > biosynthesis > indole-3-pyruvic acid (IPyA) pathway > tryptophan aminotransferase (3); Phytohormone action > auxin > biosynthesis > indole-3-pyruvic acid (IPyA) pathway > flavin-dependent monooxygenase (YUCCA) (6)
